Pathway: Quorum sensing - Aminobacterium colombiense
KEGG pathway aco02024
Organism: Aminobacterium colombiense (Prokaryotes > Bacteria > Synergistota > Aminobacterium)
Projected from a reference pathway through KEGG orthologs, so not all of it need apply to this organism.
Class: Cellular Processes > Cellular community - prokaryotes

Genes
  Amico_0068: phenazine biosynthesis protein PhzF family [K06998; EC 5.3.3.17]
  Amico_0155: Extracellular ligand-binding receptor [K01999]
  Amico_1433: Extracellular ligand-binding receptor [K01999]
  Amico_0156: inner-membrane translocator [K01997]
  Amico_1432: inner-membrane translocator [K01997]
  Amico_0157: inner-membrane translocator [K01998]
  Amico_1431: inner-membrane translocator [K01998]
  Amico_0158: ABC transporter related protein [K01995]
  Amico_1430: ABC transporter related protein [K01995]
  Amico_0159: ABC transporter related protein [K01996]
  Amico_1429: ABC transporter related protein [K01996]
  Amico_1791: AMP-dependent synthetase and ligase [K01897; EC 6.2.1.3]
  Amico_1611: AMP-dependent synthetase and ligase [K01897; EC 6.2.1.3]
  Amico_0376: AMP-dependent synthetase and ligase [K01897; EC 6.2.1.3]
  Amico_1000: riboflavin biosynthesis protein RibD [K11752; EC 3.5.4.26, 1.1.1.193]
  Amico_0788: extracellular solute-binding protein family 5 [K02035]
  Amico_0468: extracellular solute-binding protein family 5 [K02035]
  Amico_1656: extracellular solute-binding protein family 5 [K02035]
  Amico_1777: extracellular solute-binding protein family 5 [K02035]
  Amico_0467: binding-protein-dependent transport systems inner membrane component [K02033]
  Amico_1778: binding-protein-dependent transport systems inner membrane component [K02033]
  Amico_1661: binding-protein-dependent transport systems inner membrane component [K02033]
  Amico_0784: binding-protein-dependent transport systems inner membrane component [K02033]
  Amico_0466: binding-protein-dependent transport systems inner membrane component [K02034]
  Amico_1779: binding-protein-dependent transport systems inner membrane component [K02034]
  Amico_1660: binding-protein-dependent transport systems inner membrane component [K02034]
  Amico_0785: binding-protein-dependent transport systems inner membrane component [K02034]
  Amico_0786: oligopeptide/dipeptide ABC transporter, ATPase subunit [K02031]
  Amico_1780: ABC transporter related protein [K02031]
  Amico_1658: oligopeptide/dipeptide ABC transporter, ATPase subunit [K02032]
  Amico_0787: oligopeptide/dipeptide ABC transporter, ATPase subunit [K02032]
  Amico_0694: membrane protein insertase, YidC/Oxa1 family [K03217]
  Amico_0313: preprotein translocase, SecE subunit [K03073]
  Amico_0296: preprotein translocase, SecG subunit [K03075]
  Amico_0647: preprotein translocase, SecY subunit [K03076]
  Amico_0591: preprotein translocase, YajC subunit [K03210]
  Amico_1426: preprotein translocase, SecA subunit [K03070; EC 7.4.2.8]
  Amico_1050: signal recognition particle-docking protein FtsY [K03110]
  Amico_0551: signal recognition particle protein [K03106; EC 3.6.5.4]
